MapMan bin: Redox homeostasis > tocopherol biosynthesis > 4-hydroxyphenylpyruvate dioxygenase (HPPD)
Species: Oryza sativa Kitaake
Database: MapMan bin assignment (PLAZA 5.0)
Identifier: 10.6.2
Parent bin: Redox homeostasis > tocopherol biosynthesis

Genes assigned to this bin (1):
- OsKitaake02g054100
